Organism: Oryza sativa Japonica Group
Source: MapMan bin assignment (MapMan store resource 541)

Genes assigned to this bin (2):
- LOC4339020 (coatomer subunit zeta-1-like)
- LOC4329152 (coatomer subunit zeta-2-like)

MapMan bin: Vesicle trafficking > retrograde trafficking > Coat protein I (COPI) coatomer machinery > coat protein complex > cargo adaptor F-subcomplex > subunit zeta
Identifier: 22.2.1.1.4.4
Parent bin: Vesicle trafficking > retrograde trafficking > Coat protein I (COPI) coatomer machinery > coat protein complex > cargo adaptor F-subcomplex
